A KEGG organism pathway
Organism: Haloterrigena alkaliphila (Prokaryotes > Archaea > Methanobacteriota > Haloterrigena)
Genes are placed on KEGG's reference pathway by orthology. The organism may not use every step.

[Genes]
  J0X25_11010: 5-formyltetrahydrofolate cyclo-ligase [K01934; EC 6.3.3.2]
  J0X25_15190: dihydrofolate reductase [K00287; EC 1.5.1.3]
  J0X25_15285: serine hydroxymethyltransferase [K00600; EC 2.1.2.1]
  thyA (J0X25_15195): thymidylate synthase [K00560; EC 2.1.1.45]

Name of this pathway: Folate transport and metabolism - Haloterrigena alkaliphila
KEGG pathway hakz04981
Class: Organismal Systems > Digestive system
